Organism: Dicaeum eximium. Proteins placed by automatic annotation (unreviewed entries).

Sub-pathway: hypotaurine from L-cysteine
Step 1 of 2: cysteine dioxygenase (EC 1.13.11.20). Genes: Cdo1 (DICEXI_R05808, A0A7K9JLF5)
  L-cysteine + O2 = 3-sulfino-L-alanine + H(+) [RHEA:20441]

Pathway: taurine biosynthesis (organosulfur biosynthesis) in Dicaeum eximium.
